N-acetylmuramate degradation in Martinezella jaguaris

Class: Amino-sugar metabolism. Proteins placed by automatic annotation (unreviewed entries).

Member: N-acetylmuramic acid 6-phosphate etherase (EC 4.2.1.126). Genes: murQ (CCGE525_31125, A0A387G6L5)
  N-acetyl-D-muramate 6-phosphate + H2O = N-acetyl-D-glucosamine 6-phosphate + (R)-lactate [RHEA:26410]
